One subsystem of AGORA2 Capnocytophaga sp oral taxon 329 str F0087, a genome-scale metabolic model of Capnocytophaga sp oral taxon 329 str F0087, version 2.01: 4 reactions and 6 genes.

reaction | equation | compartment | EC | gene rule | PMID
Sulfate adenyltransferase | ATP + GTP + Water + sulfate → 5-adenylyl sulfate(2-) + GDP + hydrogenphosphate + Diphosphate | cytosol | 2.7.7.4 | HMPREF9074_RS01360 and HMPREF9074_RS01580 | -
sulfite reductase (NADPH2) | 3 Water + Hydrogen sulfide + 3 Nicotinamide adenine dinucleotide phosphate ⇌ 5 proton + 3 Nicotinamide adenine dinucleotide phosphate - reduced + Sulfite | cytosol | 1.8.2.2 | HMPREF9074_RS08645 and unknown gene | -
AMP,sulfite:thioredoxin-disulfide oxidoreductase(adenosine-5-phosphosulfate-forming) | Water + Phosphoadenosine phosphosulfate + Reduced thioredoxin → AMP + 2 proton + hydrogenphosphate + Sulfite + Oxidized thioredoxin | cytosol | 1.8.4.10 | HMPREF9074_RS00810 and HMPREF9074_RS00810 | -
Thioredoxin reductase (EC 1.8.1.9) | proton + Nicotinamide adenine dinucleotide phosphate - reduced + Oxidized thioredoxin ⇌ Nicotinamide adenine dinucleotide phosphate + Reduced thioredoxin | cytosol | 1.8.1.9 | HMPREF9074_RS10930 or HMPREF9074_RS04635 | -

Subsystem: Sulfur metabolism